EMBL GEMs Micromonospora cremea DSM 45599: Lipids
Organism: Micromonospora cremea DSM 45599
5 reactions and 4 genes.
The model file names no subsystems; reactions are grouped by the subsystem or pathway that their identifiers have in BiGG, VMH, KEGG or MetaCyc, so a group may be only a fragment of its pathway.

- Acetyl-CoA + Decanoyl CoA <=> 3-Oxododecanoyl-CoA + CoA in the cytosol. Acetyl CoA C acyltransferase  decanoyl CoA (EC 2.3.1.16), encoded by WP_074316888.1.
- Acetyl-CoA + Dodecanoyl CoA n C120CoA <=> 3-Oxotetradecanoyl-CoA + CoA in the cytosol. Acetyl CoA C acyltransferase  dodecanoyl CoA, encoded by WP_074316888.1.
- O2 + 2 2-Methylbutanoyl-CoA => 2 H2O + 2 Trans-2-Methylbut-2-enoyl-CoA in the cytosol. Acyl CoA dehydrogenase  2 methylbutnoyl CoA (EC 1.3.99.2), encoded by WP_074315066.1 or WP_074315648.1.
- NAD+ + Decanoyl CoA <=> Trans-Dec-2-enoyl-CoA + H+ + NADH in the cytosol. Acyl CoA dehydrogenase  decanoyl CoA (EC 1.1.1, 1.3.99.3), encoded by WP_074316933.1.
- NAD+ + Dodecanoyl CoA n C120CoA <=> H+ + NADH + Trans Dodec 2 enoyl CoA in the cytosol. Acyl CoA dehydrogenase  dodecanoyl CoA, encoded by WP_074316933.1.

Genes: WP_074316888.1, WP_074315066.1, WP_074315648.1, WP_074316933.1